Pyrimidine degradation in Georhizobium profundi WS11

Genome GCF_003952725.1 (Alphaproteobacteria); 6 of 7 orthologous groups present.

- SsuD, Pyrimidine monooxygenase RutA (COG2141; EC 1.14.99.46): D5400_RS16010 (WP_126010917.1, 447 aa), D5400_RS16055 (WP_126010925.1, 454 aa), D5400_RS19165 (WP_126011776.1, 334 aa)
- PncA, Ureidoacrylate amidohydrolase (COG1335; EC 3.5.1.110): D5400_RS11990 (WP_126010231.1, 204 aa), D5400_RS20190 (WP_126012131.1, 230 aa)
- RidA, Enamine deaminase RidA (COG0251; EC 3.5.99.10): D5400_RS02210 (WP_126007245.1, 132 aa), D5400_RS04480 (WP_126008069.1, 128 aa), D5400_RS13155 (WP_126010425.1, 155 aa), D5400_RS20935 (WP_126012462.1, 130 aa)
- NfnB, Malonic semialdehyde reductase (COG0778; EC 1.1.1.298): D5400_RS11460 (WP_126010142.1, 196 aa)
- YdfG, 3-hydroxy acid dehydrogenase (COG4221; 1.1.1.298;EC 1.1.1.381): D5400_RS17720 (WP_126011260.1, 240 aa)
- RutF, NADH-flavin reductase (COG1853; EC 1.5.1.42): D5400_RS11170 (WP_126010091.1, 164 aa), D5400_RS11465 (WP_126010143.1, 206 aa)
Not found in this genome: UraA (COG2233)
